Transport, Outer Membrane in Parafilimonas terrae DSM 28286
Subsystem of EMBL GEMs Parafilimonas terrae DSM 28286, a genome-scale metabolic model of Parafilimonas terrae DSM 28286. It holds 15 reactions and 6 genes.
The model file names no subsystems; reactions are grouped by the subsystem or pathway that their identifiers have in BiGG, VMH, KEGG or MetaCyc, so a group may be only a fragment of its pathway.

1. 1,4-alpha-D-glucan transport via diffusion (extracellular to periplasm) irreversible (14GLUCANtexi), EC 2.4.1.161
   1,4-alpha-D-glucan [extracellular space] -> 1,4-alpha-D-glucan [periplasm]

2. 4-Hydroxybenzoate transport (extracellular) (4HBZtex)
   4-Hydroxybenzoate [extracellular space] <-> 4-Hydroxybenzoate [periplasm]
   Genes: WP_090656627.1

3. Arsenate transporter (extracellular to periplasm) (ASO4tex)
   Arsenate [extracellular space] <-> Arsenate [periplasm]
   Genes: WP_090656627.1

4. Benzoate transport via diffusion (extracellular to periplasm) (BZtex)
   Benzoate [extracellular space] <-> Benzoate [periplasm]
   Genes: WP_090656627.1

5. Fe-enterobactin transport via ton system (extracellular) (FEENTERtonex)
   Fe-enterobactin [extracellular space] + H+ [periplasm] -> H+ [cytosol] + Fe-enterobactin [periplasm]

6. Guanine transport via diffusion (extracellular to periplasm) (GUAtex)
   Guanine [extracellular space] <-> Guanine [periplasm]
   Genes: WP_090656627.1

7. 4-hydroxyphenylacetate transport via diffusion (extracellular to periplasm) (HPAtex)
   4-Hydroxyphenylacetate [extracellular space] <-> 4-Hydroxyphenylacetate [periplasm]
   Genes: WP_090659015.1

8. KDO(2)-lipid IV A transport via vector (periplasm to extracellular) (K2L4Atex)
   KDO(2)-lipid IV(A) [periplasm] -> KDO(2)-lipid IV(A) [extracellular space]

9. Oxalate:Formate antiporter (extracellular to periplasm) (OXFOtex)
   Oxalate [extracellular space] <-> Oxalate [periplasm]
   Genes: WP_090656627.1

10. Protoheme transport irreversible out via diffusion (periplasm to extracellular) (PHEMEtiex)
   Protoheme [periplasm] -> Protoheme [extracellular space]

11. Toluene  outer membrane porin transport (TOLtex)
   Toluene [extracellular space] <-> Toluene [periplasm]
   Genes: WP_090656627.1

12. Novobiocin transport via diffusion (extracellular to periplasm) (NOVBCNtex)
   Novobiocin [extracellular space] <-> Novobiocin [periplasm]
   Genes: none (spontaneous)

13. Novobiocin transport via TolC system (NOVBCNtpp)
   H+ [periplasm] + Novobiocin [periplasm] -> H+ [cytosol] + Novobiocin [extracellular space]
   Genes: (WP_090657863.1 and WP_090657865.1 and WP_090657867.1) or (WP_090657863.1 and WP_090657867.1 and WP_090661574.1)

14. Rifampin transport via diffusion (extracellular to periplasm) (RFAMPtex)
   Rifampin [extracellular space] <-> Rifampin [periplasm]
   Genes: none (spontaneous)

15. Rifampin transport via TolC system (RFAMPtpp)
   H+ [periplasm] + Rifampin [periplasm] -> H+ [cytosol] + Rifampin [extracellular space]
   Genes: (WP_090657863.1 and WP_090657865.1 and WP_090657867.1) or (WP_090657863.1 and WP_090657867.1 and WP_090661574.1)

Genes: WP_090656627.1, WP_090659015.1, WP_090657863.1, WP_090657865.1, WP_090657867.1, WP_090661574.1